A KEGG organism pathway
Organism: Xenorhabdus poinarii (Prokaryotes > Bacteria > Enterobacteria > Xenorhabdus)
Genes are placed on KEGG's reference pathway by orthology. The organism may not use every step.

Reaction sequence 1
(1) Pantothenate => D-4'-Phosphopantothenate. ATP + Pantothenate <=> ADP + D-4'-Phosphopantothenate (R03018, EC 2.7.1.33). Catalysed by type I pantothenate kinase: coaA (XPG1_3549).
(2) D-4'-Phosphopantothenate => (R)-4'-Phosphopantothenoyl-L-cysteine. CTP + D-4'-Phosphopantothenate + L-Cysteine <=> CMP + Diphosphate + (R)-4'-Phosphopantothenoyl-L-cysteine (R04231, EC 6.3.2.5). Catalysed by phosphopantothenoylcysteine decarboxylase / phosphopantothenate---cysteine ligase: coaBC (XPG1_3650).
(3) (R)-4'-Phosphopantothenoyl-L-cysteine => Pantetheine 4'-phosphate. (R)-4'-Phosphopantothenoyl-L-cysteine <=> Pantetheine 4'-phosphate + CO2 (R03269, EC 4.1.1.36). Catalysed by phosphopantothenoylcysteine decarboxylase / phosphopantothenate---cysteine ligase: coaBC.
(4) Pantetheine 4'-phosphate <=> Dephospho-CoA. ATP + Pantetheine 4'-phosphate <=> Diphosphate + Dephospho-CoA (R03035, EC 2.7.7.3). Catalysed by pantetheine-phosphate adenylyltransferase: coaD (XPG1_3639).
(5) Dephospho-CoA => CoA. ATP + Dephospho-CoA <=> ADP + CoA (R00130, EC 2.7.1.24). Catalysed by dephospho-CoA kinase: coaE (XPG1_0694).

Reaction sequence 2 (genes listed for only part of it)
(1) L-Valine <=> 3-Methyl-2-oxobutanoic acid. L-Valine + 2-Oxoglutarate <=> 3-Methyl-2-oxobutanoic acid + L-Glutamate (R01214, EC 2.6.1.42). Catalysed by branched-chain amino acid aminotransferase: ilvE (XPG1_3494).
(2) 3-Methyl-2-oxobutanoic acid => 2-Dehydropantoate. 5,10-Methylenetetrahydrofolate + 3-Methyl-2-oxobutanoic acid + H2O <=> Tetrahydrofolate + 2-Dehydropantoate (R01226, EC 2.1.2.11). Catalysed by 3-methyl-2-oxobutanoate hydroxymethyltransferase: panB (XPG1_0604).
(3) 2-Dehydropantoate <=> (R)-Pantoate. (R)-Pantoate + NADP+ <=> 2-Dehydropantoate + NADPH + H+ (R02472, EC 1.1.1.169). Catalysed by 2-dehydropantoate 2-reductase: panE (XPG1_0450).
(4) New starting compound: L-Aspartate => beta-Alanine. Reaction R00489. No gene is listed for this step.
(5) (R)-Pantoate + beta-Alanine => Pantothenate. ATP + (R)-Pantoate + beta-Alanine <=> AMP + Diphosphate + Pantothenate (R02473, EC 6.3.2.1). Catalysed by pantoate--beta-alanine ligase: panC (XPG1_0603).

Further reactions
* 3-Aminopropanal => beta-Alanine. 3-Aminopropanal + NAD+ + H2O <=> beta-Alanine + NADH + H+ (R00904, EC 1.2.1.3). Catalysed by aldehyde dehydrogenase (NAD+): aldA (XPG1_0638).
* Pantetheine 4'-phosphate <=> Dephospho-CoA. Dephospho-CoA + H2O <=> Pantetheine 4'-phosphate + AMP (R03036, EC 3.6.1.9). Catalysed by nucleoside triphosphate diphosphatase: mazG (XPG1_0634).
* CoA + Apo-[acyl-carrier protein] => Acyl-carrier protein + Adenosine 3',5'-bisphosphate. CoA + Apo-[acyl-carrier protein] <=> Adenosine 3',5'-bisphosphate + Acyl-carrier protein (R01625, EC 2.7.8.7). Catalysed by holo-[acyl-carrier protein] synthase: acpS (XPG1_0992); enterobactin synthetase component D / holo-[acyl-carrier protein] synthase: ngrA (XPG1_0654).
* Acyl-carrier protein => Pantetheine 4'-phosphate + Apo-[acyl-carrier protein]. Acyl-carrier protein + H2O <=> Pantetheine 4'-phosphate + Apo-[acyl-carrier protein] (R01623, EC 3.1.4.14). Catalysed by acyl carrier protein phosphodiesterase: acpH (XPG1_0424).
* Pyruvate => (S)-2-Acetolactate. (S)-2-Acetolactate + CO2 <=> 2 Pyruvate (R00226, EC 2.2.1.6). Catalysed by acetolactate synthase I/II/III large subunit: ilvI (XPG1_0667), ilvG (XPG1_3496); acetolactate synthase I/III small subunit: ilvH (XPG1_0668); acetolactate synthase II small subunit: ilvM (XPG1_3495).
* (S)-2-Acetolactate => (R)-2,3-Dihydroxy-3-methylbutanoate. (R)-2,3-Dihydroxy-3-methylbutanoate + NADP+ <=> (S)-2-Acetolactate + NADPH + H+ (R04439, EC 1.1.1.86). Catalysed by ketol-acid reductoisomerase: ilvC (XPG1_3490).
* (R)-2,3-Dihydroxy-3-methylbutanoate => 3-Methyl-2-oxobutanoic acid. (R)-2,3-Dihydroxy-3-methylbutanoate <=> 3-Methyl-2-oxobutanoic acid + H2O (R04441, EC 4.2.1.9). Catalysed by dihydroxy-acid dehydratase: ilvD (XPG1_3493).
* Pantetheine => Pantetheine 4'-phosphate. ATP + Pantetheine <=> ADP + Pantetheine 4'-phosphate (R02971, EC 2.7.1.33). Catalysed by type I pantothenate kinase: coaA.
* N-((R)-Pantothenoyl)-L-cysteine => (R)-4'-Phosphopantothenoyl-L-cysteine. ATP + N-((R)-Pantothenoyl)-L-cysteine <=> ADP + (R)-4'-Phosphopantothenoyl-L-cysteine (R04391, EC 2.7.1.33). Catalysed by type I pantothenate kinase: coaA.

The pathway described above: Pantothenate and CoA biosynthesis - Xenorhabdus poinarii
KEGG pathway xpo00770
Class: Metabolism > Metabolism of cofactors and vitamins

Modules complete in this genome
* Valine/isoleucine biosynthesis, pyruvate => valine / 2-oxobutanoate => isoleucine (M00019)
* Coenzyme A biosynthesis, pantothenate => CoA (M00120)
